# Lipoic acid metabolism - Solanum tuberosum (potato)
KEGG pathway sot00785
Organism: Solanum tuberosum (potato) (Eukaryotes > Plants > Eudicots > Nightshade family)
Projected from a reference pathway through KEGG orthologs, so not all of it need apply to this organism.
Class: Metabolism > Metabolism of cofactors and vitamins

Pyruvate oxidation, pyruvate => acetyl-CoA (module M00307, complete in this genome):
1) Pyruvate + Thiamin diphosphate => 2-(alpha-Hydroxyethyl)thiamine diphosphate. Pyruvate + Thiamin diphosphate <=> 2-(alpha-Hydroxyethyl)thiamine diphosphate + CO2 (R00014, EC 1.2.4.1). Catalysed by pyruvate dehydrogenase E1 component subunit alpha: 102594416, PDHE1-A (102583771), 102606109, 102601242; pyruvate dehydrogenase E1 component subunit beta: 102602262, 102604284, 102602122, 102588815, 102588566.
2) 2-(alpha-Hydroxyethyl)thiamine diphosphate + Enzyme N6-(lipoyl)lysine <=> [Dihydrolipoyllysine-residue acetyltransferase] S-acetyldihydrolipoyllysine + Thiamin diphosphate (R03270, EC 1.2.4.1). Catalysed by pyruvate dehydrogenase E1 component subunit alpha: 102594416, PDHE1-A, 102606109, 102601242; pyruvate dehydrogenase E1 component subunit beta: 102602262, 102604284, 102602122, 102588815, 102588566.
3) [Dihydrolipoyllysine-residue acetyltransferase] S-acetyldihydrolipoyllysine => Acetyl-CoA + Enzyme N6-(dihydrolipoyl)lysine. Acetyl-CoA + Enzyme N6-(dihydrolipoyl)lysine <=> CoA + [Dihydrolipoyllysine-residue acetyltransferase] S-acetyldihydrolipoyllysine (R02569, EC 2.3.1.12). Catalysed by pyruvate dehydrogenase E2 component (dihydrolipoyllysine-residue acetyltransferase): 102579301, 102589456, 102583674, 102592754.
Alternative to steps 1-3: Pyruvate => Acetyl-CoA. Pyruvate + CoA + NAD+ <=> Acetyl-CoA + CO2 + NADH + H+ (R00209, EC 1.2.1.104). Catalysed by pyruvate dehydrogenase E1 component subunit alpha: 102594416, PDHE1-A, 102606109, 102601242; pyruvate dehydrogenase E1 component subunit beta: 102602262, 102604284, 102602122, 102588815, 102588566; dihydrolipoyl dehydrogenase: 102602804, 102599296, 102605442, LPD2 (102577866); pyruvate dehydrogenase E2 component (dihydrolipoyllysine-residue acetyltransferase): 102579301, 102589456, 102583674, 102592754.
4) Enzyme N6-(dihydrolipoyl)lysine <=> Enzyme N6-(lipoyl)lysine. Enzyme N6-(dihydrolipoyl)lysine + NAD+ <=> Enzyme N6-(lipoyl)lysine + NADH + H+ (R07618, EC 1.8.1.4). Catalysed by dihydrolipoyl dehydrogenase: 102602804, 102599296, 102605442, LPD2.

Lipoic acid biosynthesis, plants and bacteria, octanoyl-ACP => dihydrolipoyl-E2/H (module M00881, complete in this genome):
1) Octanoyl-[acp] => [Lipoyl-carrier protein E2]-N6-octanoyl-L-lysine. Octanoyl-[acp] + Lipoyl-carrier protein E2 <=> [Lipoyl-carrier protein E2]-N6-octanoyl-L-lysine + Acyl-carrier protein (R12427, EC 2.3.1.181). Catalysed by lipoyl(octanoyl) transferase: 102589650.
2) [Lipoyl-carrier protein E2]-N6-octanoyl-L-lysine => Enzyme N6-(dihydrolipoyl)lysine. [Lipoyl-carrier protein E2]-N6-octanoyl-L-lysine + [Fe-S] cluster scaffold protein carrying a [4Fe-4S]2+ cluster + 2 S-Adenosyl-L-methionine + 2 Reduced [2Fe-2S] ferredoxin + 8 H+ <=> Enzyme N6-(dihydrolipoyl)lysine + [Fe-S] cluster scaffold protein + 2 Hydrogen sulfide + 4 Fe2+ + 2 L-Methionine + 2 5'-Deoxyadenosine + 2 Oxidized [2Fe-2S] ferredoxin (R12423, EC 2.8.1.8). Catalysed by lipoyl synthase: 102581126, 102601496.
3) From the substrate of step 1: Octanoyl-[acp] => [Glycine cleavage system H]-N6-octanoyl-L-lysine. Octanoyl-[acp] + Glycine cleavage system H <=> [Glycine cleavage system H]-N6-octanoyl-L-lysine + Acyl-carrier protein (R12428, EC 2.3.1.181). Catalysed by lipoyl(octanoyl) transferase: 102589650; lipoyl(octanoyl) transferase 2: 102584818, 102588002, 102599786.
4) [Glycine cleavage system H]-N6-octanoyl-L-lysine => Dihydrolipoylprotein. [Glycine cleavage system H]-N6-octanoyl-L-lysine + [Fe-S] cluster scaffold protein carrying a [4Fe-4S]2+ cluster + 2 S-Adenosyl-L-methionine + 2 Reduced [2Fe-2S] ferredoxin + 8 H+ <=> Dihydrolipoylprotein + [Fe-S] cluster scaffold protein + 2 Hydrogen sulfide + 4 Fe2+ + 2 L-Methionine + 2 5'-Deoxyadenosine + 2 Oxidized [2Fe-2S] ferredoxin (R12424, EC 2.8.1.8). Catalysed by lipoyl synthase: 102581126, 102601496.

Glycine cleavage system (module M00621, complete in this genome):
1) Glycine + Lipoylprotein <=> [Protein]-S8-aminomethyldihydrolipoyllysine + CO2 (R03425, EC 1.4.4.2). Catalysed by glycine cleavage system P protein (glycine dehydrogenase): gdcsP (102601213).
2) [Protein]-S8-aminomethyldihydrolipoyllysine + Tetrahydrofolate <=> Dihydrolipoylprotein + 5,10-Methylenetetrahydrofolate + Ammonia (R04125, EC 2.1.2.10). Catalysed by glycine cleavage system T protein (aminomethyltransferase): GCVT (102602939).
3) Dihydrolipoylprotein <=> Lipoylprotein. Dihydrolipoylprotein + NAD+ <=> Lipoylprotein + NADH + H+ (R03815, EC 1.8.1.4). Catalysed by dihydrolipoyl dehydrogenase: 102602804, 102599296, 102605442, LPD2.
4) From the substrate of step 2: Glycine + Tetrahydrofolate => Ammonia + 5,10-Methylenetetrahydrofolate. Glycine + Tetrahydrofolate + NAD+ <=> 5,10-Methylenetetrahydrofolate + Ammonia + CO2 + NADH + H+ (R01221, EC 1.4.1.27). Catalysed by glycine cleavage system P protein (glycine dehydrogenase): gdcsP; dihydrolipoyl dehydrogenase: 102602804, 102599296, 102605442, LPD2; glycine cleavage system T protein (aminomethyltransferase): GCVT; glycine cleavage system H protein: 102598788, 102590851, 102605022.

Further reactions:
Links Enzyme N6-(dihydrolipoyl)lysine + 2-Methylpropanoyl-CoA and [Dihydrolipoyllysine-residue (2-methylpropanoyl)transferase] S-(2-methylpropanoyl)dihydrolipoyllysine. 2-Methylpropanoyl-CoA + Enzyme N6-(dihydrolipoyl)lysine <=> CoA + [Dihydrolipoyllysine-residue (2-methylpropanoyl)transferase] S-(2-methylpropanoyl)dihydrolipoyllysine (R02662, EC 2.3.1.168). Catalysed by 2-oxoisovalerate dehydrogenase E2 component (dihydrolipoyl transacylase): BCE2 (102589176).
Links Enzyme N6-(dihydrolipoyl)lysine + (S)-2-Methylbutanoyl-CoA and [Dihydrolipoyllysine-residue (2-methylpropanoyl)transferase] S-(2-methylbutanoyl)dihydrolipoyllysine. (S)-2-Methylbutanoyl-CoA + Enzyme N6-(dihydrolipoyl)lysine <=> CoA + [Dihydrolipoyllysine-residue (2-methylpropanoyl)transferase] S-(2-methylbutanoyl)dihydrolipoyllysine (R03174, EC 2.3.1.168). Catalysed by 2-oxoisovalerate dehydrogenase E2 component (dihydrolipoyl transacylase): BCE2.
Links Enzyme N6-(dihydrolipoyl)lysine + 3-Methylbutanoyl-CoA and [Dihydrolipoyllysine-residue (2-methylpropanoyl)transferase] S-(3-methylbutanoyl)dihydrolipoyllysine. 3-Methylbutanoyl-CoA + Enzyme N6-(dihydrolipoyl)lysine <=> CoA + [Dihydrolipoyllysine-residue (2-methylpropanoyl)transferase] S-(3-methylbutanoyl)dihydrolipoyllysine (R04097, EC 2.3.1.168). Catalysed by 2-oxoisovalerate dehydrogenase E2 component (dihydrolipoyl transacylase): BCE2.
2-Oxoglutarate + Thiamin diphosphate => 3-Carboxy-1-hydroxypropyl-ThPP. 2-Oxoglutarate + Thiamin diphosphate <=> 3-Carboxy-1-hydroxypropyl-ThPP + CO2 (R00621, EC 1.2.4.2). Catalysed by 2-oxoglutarate dehydrogenase E1 component: 102591883, 102603826.
3-Carboxy-1-hydroxypropyl-ThPP + Enzyme N6-(lipoyl)lysine <=> [Dihydrolipoyllysine-residue succinyltransferase] S-succinyldihydrolipoyllysine + Thiamin diphosphate (R03316, EC 1.2.4.2). Catalysed by 2-oxoglutarate dehydrogenase E1 component: 102591883, 102603826.
Links Thiamin diphosphate + 3-Methyl-2-oxobutanoic acid and 2-Methyl-1-hydroxypropyl-ThPP. 3-Methyl-2-oxobutanoic acid + Thiamin diphosphate <=> 2-Methyl-1-hydroxypropyl-ThPP + CO2 (R07599, EC 1.2.4.4). Catalysed by 2-oxoisovalerate dehydrogenase E1 component subunit alpha: 102580777, 102601702, 102587414, 102587744, 102581690, 102582020; 2-oxoisovalerate dehydrogenase E1 component subunit beta: 102584009.
Links 2-Methyl-1-hydroxypropyl-ThPP + Enzyme N6-(lipoyl)lysine and Thiamin diphosphate + [Dihydrolipoyllysine-residue (2-methylpropanoyl)transferase] S-(2-methylpropanoyl)dihydrolipoyllysine. 2-Methyl-1-hydroxypropyl-ThPP + Enzyme N6-(lipoyl)lysine <=> [Dihydrolipoyllysine-residue (2-methylpropanoyl)transferase] S-(2-methylpropanoyl)dihydrolipoyllysine + Thiamin diphosphate (R07600, EC 1.2.4.4). Catalysed by 2-oxoisovalerate dehydrogenase E1 component subunit alpha: 102580777, 102601702, 102587414, 102587744, 102581690, 102582020; 2-oxoisovalerate dehydrogenase E1 component subunit beta: 102584009.
Links Thiamin diphosphate + 4-Methyl-2-oxopentanoate and 3-Methyl-1-hydroxybutyl-ThPP. 4-Methyl-2-oxopentanoate + Thiamin diphosphate <=> 3-Methyl-1-hydroxybutyl-ThPP + CO2 (R07601, EC 1.2.4.4). Catalysed by 2-oxoisovalerate dehydrogenase E1 component subunit alpha: 102580777, 102601702, 102587414, 102587744, 102581690, 102582020; 2-oxoisovalerate dehydrogenase E1 component subunit beta: 102584009.
Links 3-Methyl-1-hydroxybutyl-ThPP + Enzyme N6-(lipoyl)lysine and Thiamin diphosphate + [Dihydrolipoyllysine-residue (2-methylpropanoyl)transferase] S-(3-methylbutanoyl)dihydrolipoyllysine. 3-Methyl-1-hydroxybutyl-ThPP + Enzyme N6-(lipoyl)lysine <=> [Dihydrolipoyllysine-residue (2-methylpropanoyl)transferase] S-(3-methylbutanoyl)dihydrolipoyllysine + Thiamin diphosphate (R07602, EC 1.2.4.4). Catalysed by 2-oxoisovalerate dehydrogenase E1 component subunit alpha: 102580777, 102601702, 102587414, 102587744, 102581690, 102582020; 2-oxoisovalerate dehydrogenase E1 component subunit beta: 102584009.
Links Thiamin diphosphate + (S)-3-Methyl-2-oxopentanoic acid and 2-Methyl-1-hydroxybutyl-ThPP. (S)-3-Methyl-2-oxopentanoic acid + Thiamin diphosphate <=> 2-Methyl-1-hydroxybutyl-ThPP + CO2 (R07603, EC 1.2.4.4). Catalysed by 2-oxoisovalerate dehydrogenase E1 component subunit alpha: 102580777, 102601702, 102587414, 102587744, 102581690, 102582020; 2-oxoisovalerate dehydrogenase E1 component subunit beta: 102584009.
Links 2-Methyl-1-hydroxybutyl-ThPP + Enzyme N6-(lipoyl)lysine and Thiamin diphosphate + [Dihydrolipoyllysine-residue (2-methylpropanoyl)transferase] S-(2-methylbutanoyl)dihydrolipoyllysine. 2-Methyl-1-hydroxybutyl-ThPP + Enzyme N6-(lipoyl)lysine <=> [Dihydrolipoyllysine-residue (2-methylpropanoyl)transferase] S-(2-methylbutanoyl)dihydrolipoyllysine + Thiamin diphosphate (R07604, EC 1.2.4.4). Catalysed by 2-oxoisovalerate dehydrogenase E1 component subunit alpha: 102580777, 102601702, 102587414, 102587744, 102581690, 102582020; 2-oxoisovalerate dehydrogenase E1 component subunit beta: 102584009.
[Dihydrolipoyllysine-residue succinyltransferase] S-glutaryldihydrolipoyllysine => Enzyme N6-(dihydrolipoyl)lysine + Glutaryl-CoA. Glutaryl-CoA + Enzyme N6-(dihydrolipoyl)lysine <=> CoA + [Dihydrolipoyllysine-residue succinyltransferase] S-glutaryldihydrolipoyllysine (R02571, EC 2.3.1.61). Catalysed by 2-oxoglutarate dehydrogenase E2 component (dihydrolipoamide succinyltransferase): 102602931, 102604382.
[Dihydrolipoyllysine-residue succinyltransferase] S-succinyldihydrolipoyllysine => Succinyl-CoA + Enzyme N6-(dihydrolipoyl)lysine. Succinyl-CoA + Enzyme N6-(dihydrolipoyl)lysine <=> CoA + [Dihydrolipoyllysine-residue succinyltransferase] S-succinyldihydrolipoyllysine (R02570, EC 2.3.1.61). Catalysed by 2-oxoglutarate dehydrogenase E2 component (dihydrolipoamide succinyltransferase): 102602931, 102604382.

Modules complete in this genome:
Glycine cleavage system (M00621)
Pyruvate oxidation, pyruvate => acetyl-CoA (M00307)
Lipoic acid biosynthesis, plants and bacteria, octanoyl-ACP => dihydrolipoyl-E2/H (M00881)
Lipoic acid biosynthesis, eukaryotes, octanoyl-ACP => dihydrolipoyl-H (M00882)
